Organism: Pseudoroseomonas cervicalis ATCC 49957. Proteins placed by automatic annotation (unreviewed entries).

Sub-pathway: L-seryl-tRNA(Sec) from L-serine and tRNA(Sec)
Step 1 of 1: serine--tRNA ligase (EC 6.1.1.11). Genes: serS (HMPREF0731_3190, D5RQ28)
  tRNA(Ser) + L-serine + ATP = L-seryl-tRNA(Ser) + AMP + diphosphate + H(+) [RHEA:12292]
  tRNA(Sec) + L-serine + ATP = L-seryl-tRNA(Sec) + AMP + diphosphate + H(+) [RHEA:42580]

Pathway: selenocysteinyl-tRNA(Sec) biosynthesis (aminoacyl-trna biosynthesis) in Pseudoroseomonas cervicalis ATCC 49957.
